1852372.3 (emmamglass/ProbioticsAndWomensHealth): Exchange and demand reactions
Organism: Varibaculum massiliense
50 reactions.

Boundary reactions, extracellular, both ways: Fe2+; BIOT; Citrulline; Thyminose; Phosphate; Deoxyadenosine; Ca2+; L-Tryptophan; Thiamin; L-Proline; L-Phenylalanine; Pyridoxol; Oxaloacetate; Mg; L-Histidine; PAN; Co2+; Citrate; L-Alanine; Adenosine; Deoxycytidine; L-Valine; Folate; Nicotinamide; K+; Na+; Tetrathionate; L-Methionine; Mn2+; Riboflavin; L-Leucine; Cl-; H+; methymenaquinol 7; H2O; Sulfite; L-Arginine; L-Asparagine; L-Aspartate; L-Cysteine; L-Glutamine; L-Glutamate; Glycine; L-Isoleucine; L-Lysine; L-Serine; L-Threonine; L-Tyrosine; D-Glucose.

Boundary reactions, cytosol, leaves the system: Biomass.